Unassigned in Bacillus pumilus SAFR 032
Subsystem of AGORA2 Bacillus pumilus SAFR 032, a genome-scale metabolic model of Bacillus pumilus SAFR 032, version 2.01. It holds 5 reactions and 6 genes.

- ATP + H+ + Propionate → Propinol adenylate + Diphosphate in the cytosol. Propanoate:CoA ligase (AMP-forming) irreversible, encoded by acsA.
- Propinol adenylate + CoA ⇌ AMP + H+ + Propanoyl-CoA in the cytosol. Propinol Adenylate:Coa Ligase (AMP-Forming) Ec:6.2.1.17 Ec:6.2.1.1, encoded by acsA.
- ATP + D-glycerate → 3-Phospho-D-glycerate + ADP + H+ in the cytosol. ATP:(R)-Glycerate 3-Phosphotransferase Ec:2.7.1.31, encoded by rsoA or BPUM_RS00190 or BPUM_RS17975 or BPUM_RS09695 or BPUM_RS17975.
- Isocitrate + NADP+ ⇌ oxalatosuccinate(3-) + H+ + NADPH in the cytosol. Isocitrate:NADP+ Oxidoreductase (Decarboxylating) Ec:1.1.1.42, encoded by icd.
- oxalatosuccinate(3-) + H+ → 2-Oxoglutarate + CO2 in the cytosol. Oxalosuccinate:NADP+ Oxidoreductase (Decarboxylating) Ec:1.1.1.42, encoded by icd.

Genes: icd, acsA, rsoA, BPUM_RS00190, BPUM_RS17975, BPUM_RS09695